Na+-translocating Fd:NADH oxidoreductase in Candidatus Ishikawaella capsulata Mpkobe

Genome GCF_000828515.1 (Gammaproteobacteria); 5 of 6 orthologous groups present.

- RnfA, Na+-translocating ferredoxin:NAD+ oxidoreductase RNF, RnfA subunit (COG4657; EC 7.2.1.2): ICMP_RS02130 (WP_041070147.1, 193 aa)
  2 reduced [2Fe-2S]-[ferredoxin] + Na(+)(in) + NAD(+) + H(+) = 2 oxidized [2Fe-2S]-[ferredoxin] + Na(+)(out) + NADH
- RnfB, Na+-translocating ferredoxin:NAD+ oxidoreductase RNF, RnfB subunit (COG2878; EC 7.2.1.2): ICMP_RS02135 (WP_052456827.1, 179 aa)
  2 reduced [2Fe-2S]-[ferredoxin] + Na(+)(in) + NAD(+) + H(+) = 2 oxidized [2Fe-2S]-[ferredoxin] + Na(+)(out) + NADH
- RnfC, Na+-translocating ferredoxin:NAD+ oxidoreductase  RNF, RnfC subunit (COG4656; EC 7.2.1.2): ICMP_RS02140 (WP_084121314.1, 531 aa)
  2 reduced [2Fe-2S]-[ferredoxin] + Na(+)(in) + NAD(+) + H(+) = 2 oxidized [2Fe-2S]-[ferredoxin] + Na(+)(out) + NADH
- RnfD, Na+-translocating ferredoxin:NAD+ oxidoreductase  RNF, RnfD subunit (COG4658; EC 7.2.1.2): ICMP_RS02145 (WP_041069471.1, 337 aa)
  2 reduced [2Fe-2S]-[ferredoxin] + Na(+)(in) + NAD(+) + H(+) = 2 oxidized [2Fe-2S]-[ferredoxin] + Na(+)(out) + NADH
- RnfE, Na+-translocating ferredoxin:NAD+ oxidoreductase  RNF, RnfE subunit (COG4660; EC 7.2.1.2): ICMP_RS02150 (WP_052456830.1, 220 aa)
  2 reduced [2Fe-2S]-[ferredoxin] + Na(+)(in) + NAD(+) + H(+) = 2 oxidized [2Fe-2S]-[ferredoxin] + Na(+)(out) + NADH
Not found in this genome: RnfG (COG4659)
